# Cellular respiration > oxidative phosphorylation > cytochrome c reductase complex > peptidase component MPP heterodimer > subunit alpha

Organism: Eucalyptus grandis
Source: MapMan bin assignment (PLAZA 5.0)

Genes assigned to this bin (2):
- LOC104438199 (mitochondrial-processing peptidase subunit alpha)
- LOC104449928 (mitochondrial-processing peptidase subunit alpha)

Identifier: 2.4.3.3.1
Parent bin: Cellular respiration > oxidative phosphorylation > cytochrome c reductase complex > peptidase component MPP heterodimer
